Organism: Frigidibacter albus. Proteins placed by automatic annotation (unreviewed entries).

Sub-pathway: glutaryl-CoA from L-lysine
Step 6 of 6: dihydrolipoyllysine-residue succinyltransferase (EC 2.3.1.61). Genes: odhB (GS660_17425, A0A6L8VKI3)
  N(6)-[(R)-dihydrolipoyl]-L-lysyl-[protein] + succinyl-CoA = N(6)-[(R)-S(8)-succinyldihydrolipoyl]-L-lysyl-[protein] + CoA [RHEA:15213]

Pathway: L-lysine degradation via saccharopine pathway (amino-acid degradation) in Frigidibacter albus.
